Organism: Amborella trichopoda
Source: MapMan bin assignment (PLAZA 5.0)

Genes assigned to this bin (2):
- ATR0582G232
- ATR0767G225

MapMan bin: RNA processing > pre-mRNA splicing > intron-lariat-RNA degrading > intron-lariat-RNA degrading enzyme (DBR1)
Identifier: 16.2.8.1
Parent bin: RNA processing > pre-mRNA splicing > intron-lariat-RNA degrading
